One subsystem of EMBL GEMs Pseudomonas pachastrellae JCM 12285, a genome-scale metabolic model of Pseudomonas pachastrellae JCM 12285: 138 reactions and 25 genes.
The model file names no subsystems; reactions are grouped by the subsystem or pathway that their identifiers have in BiGG, VMH, KEGG or MetaCyc, so a group may be only a fragment of its pathway.

- Dodecanoyl-ACP (n-C12:0ACP) + H+ + Phosphate -> Acyl carrier protein + Dodecanoly-phosphate (n-C12:0) in the cytosol. Acyl-(acyl carrier protein):phosphate acyltransferase (C12:0), encoded by acpP [WP_044499790_1] and WP_090475226.1.
- Dodecanoly-phosphate (n-C12:0) + Glycerol 3-phosphate -> 1-dodecanoyl-sn-glycerol 3-phosphate + H+ + Phosphate in the cytosol. Acyl-phosphate:glycerol-3-phosphate acyltransferase (C12:0), encoded by plsY [WP_083725859_1].
- 1-dodecanoyl-sn-glycerol 3-phosphate + Dodecanoyl-ACP (n-C12:0ACP) -> Acyl carrier protein + 1,2-didodecanoyl-sn-glycerol 3-phosphate in the cytosol. 1-tetradecanoyl-sn-glycerol 3-phosphate O-acyltransferase (n-C12:0) (EC 2.3.1.51), encoded by BM116_RS03150 [WP_083728300_1] or BM116_RS18100 [WP_083729260_1].
- CTP + H+ + 1,2-didodecanoyl-sn-glycerol 3-phosphate -> CDP-1,2-didodecanoylglycerol + Diphosphate in the cytosol. CDP-diacylglycerol synthetase (n-C12:0) (EC 2.7.7.41), encoded by BM116_RS00760 [WP_083724552_1] or WP_083725855.1.
- CDP-1,2-didodecanoylglycerol + Glycerol 3-phosphate -> CMP + H+ + Phosphatidylglycerophosphate (didodecanoyl, n-C12:0) in the cytosol. Phosphatidylglycerol synthase (n-C12:0) (EC 2.7.8.5), encoded by pgsA [WP_083727845_1].
- H2O + Phosphatidylglycerophosphate (didodecanoyl, n-C12:0) -> Phosphatidylglycerol (didodecanoyl, n-C12:0) + Phosphate in the cytosol. Phosphatidylglycerol phosphate phosphatase (n-C14:0) (EC 3.1.3.27), encoded by BM116_RS14675 [WP_083728101_1].
- CDP-1,2-didodecanoylglycerol + L-Serine -> CMP + H+ + Phosphatidylserine (didodecanoyl, n-C12:0) in the cytosol. Phosphatidylserine syntase (n-C12:0) (EC 2.7.8.8), encoded by pssA [WP_083726749_1].
- H+ + Phosphatidylserine (didodecanoyl, n-C12:0) -> CO2 + Phosphatidylethanolamine (didodecanoyl, n-C12:0) in the cytosol. Phosphatidylserine decarboxylase (n-C12:0) (EC 4.1.1.65), encoded by asd [WP_083725486_1].
- H2O + 1,2-didodecanoyl-sn-glycerol 3-phosphate -> 1,2-Diacyl-sn-glycerol (didodecanoyl, n-C12:0) + Phosphate in the cytosol. Phosphatidate phosphatase (n-C12:0), no gene assigned.
- 1,2-Diacyl-sn-glycerol (didodecanoyl, n-C12:0) + ATP -> ADP + H+ + 1,2-didodecanoyl-sn-glycerol 3-phosphate in the cytosol. Diacylglycerol kinase (n-C12:0), encoded by BM116_RS08125 [WP_083723858_1].
- Dodecanoly-phosphate (n-C12:0) + H2O -> Dodecanoate (n-C12:0) + 2 H+ + Phosphate in the cytosol. Acylphosphatase (C12:0), encoded by yccX [WP_083727720_1].
- H+ + Myristoyl-ACP (n-C14:0ACP) + Phosphate -> Acyl carrier protein + Tetradecanoyl-phosphate (n-C14:0) in the cytosol. Acyl-(acyl carrier protein):phosphate acyltransferase (C14:0), encoded by acpP [WP_044499790_1] and WP_090475226.1.
- Glycerol 3-phosphate + Tetradecanoyl-phosphate (n-C14:0) -> 1-tetradecanoyl-sn-glycerol 3-phosphate + H+ + Phosphate in the cytosol. Acyl-phosphate:glycerol-3-phosphate acyltransferase (C14:0), encoded by plsY [WP_083725859_1].
- 1-tetradecanoyl-sn-glycerol 3-phosphate + Myristoyl-ACP (n-C14:0ACP) -> Acyl carrier protein + 1,2-ditetradecanoyl-sn-glycerol 3-phosphate in the cytosol. 1-tetradecanoyl-sn-glycerol 3-phosphate O-acyltransferase (n-C14:0) (EC 2.3.1.51), encoded by BM116_RS03150 [WP_083728300_1] or BM116_RS18100 [WP_083729260_1].
- CTP + H+ + 1,2-ditetradecanoyl-sn-glycerol 3-phosphate -> CDP-1,2-ditetradecanoylglycerol + Diphosphate in the cytosol. CDP-diacylglycerol synthetase (n-C14:0) (EC 2.7.7.41), encoded by WP_083725855.1.
- CDP-1,2-ditetradecanoylglycerol + Glycerol 3-phosphate -> CMP + H+ + Phosphatidylglycerophosphate (ditetradecanoyl, n-C14:0) in the cytosol. Phosphatidylglycerol synthase (n-C14:0), no gene assigned.
- H2O + 1,2-ditetradecanoyl-sn-glycerol 3-phosphate -> 1,2-Diacyl-sn-glycerol (ditetradecanoyl, n-C14:0) + Phosphate in the cytosol. Phosphatidate phosphatase (n-C14:0), no gene assigned.
- 1,2-Diacyl-sn-glycerol (ditetradecanoyl, n-C14:0) + ATP -> ADP + H+ + 1,2-ditetradecanoyl-sn-glycerol 3-phosphate in the cytosol. Diacylglycerol kinase (n-C14:0), encoded by BM116_RS08125 [WP_083723858_1].
- H2O + Tetradecanoyl-phosphate (n-C14:0) -> 2 H+ + Phosphate + Tetradecanoate (n-C14:0) in the cytosol. Acylphosphatase (C14:0), encoded by yccX [WP_083727720_1].
- 2-Acyl-sn-glycero-3-phosphoethanolamine (n-C14:0) + ATP + Tetradecanoate (n-C14:0) -> AMP + Phosphatidylethanolamine (ditetradecanoyl, n-C14:0) + Diphosphate in the cytosol. 2-acyl-glycerophospho-ethanolamine acyltransferase (n-C14:0), encoded by BM116_RS13990 [WP_083726726_1] or BM116_RS03460 [WP_083728563_1].
- 2-Acyl-sn-glycero-3-phosphoglycerol (n-C14:0) + ATP + Tetradecanoate (n-C14:0) -> AMP + Phosphatidylglycerol (ditetradecanoyl, n-C14:0) + Diphosphate in the cytosol. 2-acyl-glycerophospho-glycerol acyltransferase (n-C14:0), encoded by BM116_RS13990 [WP_083726726_1] or BM116_RS03460 [WP_083728563_1].
- H+ + Phosphate + Cis-tetradec-7-enoyl-[acyl-carrier protein] (n-C14:1) -> Acyl carrier protein + Tetradecanoyl-phosphate (n-C14:1) in the cytosol. Acyl-(acyl carrier protein):phosphate acyltransferase (C14:1), encoded by acpP [WP_044499790_1] and WP_090475226.1.
- Glycerol 3-phosphate + Tetradecanoyl-phosphate (n-C14:1) -> 1-tetradec-7-enoyl-sn-glycerol 3-phosphate + H+ + Phosphate in the cytosol. Acyl-phosphate:glycerol-3-phosphate acyltransferase (C14:1), encoded by plsY [WP_083725859_1].
- 1-tetradec-7-enoyl-sn-glycerol 3-phosphate + Cis-tetradec-7-enoyl-[acyl-carrier protein] (n-C14:1) -> Acyl carrier protein + 1,2-ditetradec-7-enoyl-sn-glycerol 3-phosphate in the cytosol. 1-tetradec-7-enoyl-sn-glycerol 3-phosphate O-acyltransferase (n-C14:1) (EC 2.3.1.51), encoded by BM116_RS03150 [WP_083728300_1].
- CTP + H+ + 1,2-ditetradec-7-enoyl-sn-glycerol 3-phosphate -> CDP-1,2-ditetradec-7-enoylglycerol + Diphosphate in the cytosol. CDP-diacylglycerol synthetase (n-C14:1) (EC 2.7.7.41), encoded by WP_083725855.1.
- CDP-1,2-ditetradec-7-enoylglycerol + Glycerol 3-phosphate -> CMP + H+ + Phosphatidylglycerophosphate (ditetradec-7-enoyl, n-C14:1) in the cytosol. Phosphatidylglycerol synthase (n-C14:1), no gene assigned.
- H2O + 1,2-ditetradec-7-enoyl-sn-glycerol 3-phosphate -> 1,2-Diacyl-sn-glycerol (ditetradec-7-enoyl, n-C14:1) + Phosphate in the cytosol. Phosphatidate phosphatase (n-C14:1), no gene assigned.
- 1,2-Diacyl-sn-glycerol (ditetradec-7-enoyl, n-C14:1) + ATP -> ADP + H+ + 1,2-ditetradec-7-enoyl-sn-glycerol 3-phosphate in the cytosol. Diacylglycerol kinase (n-C14:1), encoded by BM116_RS08125 [WP_083723858_1].
- H2O + Tetradecanoyl-phosphate (n-C14:1) -> 2 H+ + Phosphate + Tetradecenoate (n-C14:1) in the cytosol. Acylphosphatase (C14:1), encoded by yccX [WP_083727720_1].
- 2-Acyl-sn-glycero-3-phosphoethanolamine (n-C14:1) + ATP + Tetradecenoate (n-C14:1) -> AMP + Phosphatidylethanolamine (ditetradec-7-enoyl, n-C14:1) + Diphosphate in the cytosol. 2-acyl-glycerophospho-ethanolamine acyltransferase (n-C14:1), encoded by BM116_RS13990 [WP_083726726_1] or BM116_RS03460 [WP_083728563_1].
- 2-Acyl-sn-glycero-3-phosphoglycerol (n-C14:1) + ATP + Tetradecenoate (n-C14:1) -> AMP + Phosphatidylglycerol (ditetradec-7-enoyl, n-C14:1) + Diphosphate in the cytosol. 2-acyl-glycerophospho-glycerol acyltransferase (n-C14:1), encoded by BM116_RS13990 [WP_083726726_1] or BM116_RS03460 [WP_083728563_1].
- H+ + Palmitoyl-ACP (n-C16:0ACP) + Phosphate -> Acyl carrier protein + Hexadecanoyl-phosphate (n-C16:0) in the cytosol. Acyl-(acyl carrier protein):phosphate acyltransferase (C16:0), encoded by acpP [WP_044499790_1] and WP_090475226.1.
- Glycerol 3-phosphate + Hexadecanoyl-phosphate (n-C16:0) -> 1-hexadecanoyl-sn-glycerol 3-phosphate + H+ + Phosphate in the cytosol. Acyl-phosphate:glycerol-3-phosphate acyltransferase (C16:0), encoded by plsY [WP_083725859_1].
- 1-hexadecanoyl-sn-glycerol 3-phosphate + Palmitoyl-ACP (n-C16:0ACP) -> Acyl carrier protein + 1,2-dihexadecanoyl-sn-glycerol 3-phosphate in the cytosol. 1-hexadecanoyl-sn-glycerol 3-phosphate O-acyltransferase (n-C16:0) (EC 2.3.1.51), encoded by BM116_RS03150 [WP_083728300_1] or BM116_RS18100 [WP_083729260_1] or WP_090475124.1.
- CTP + H+ + 1,2-dihexadecanoyl-sn-glycerol 3-phosphate -> CDP-1,2-dihexadecanoylglycerol + Diphosphate in the cytosol. CDP-diacylglycerol synthetase (n-C16:0) (EC 2.7.7.41), encoded by BM116_RS00760 [WP_083724552_1] or WP_083725855.1.
- CDP-1,2-dihexadecanoylglycerol + Myo-Inositol -> CMP + H+ + Phosphatidyl 1D myo inositol in the cytosol. CDPPT160, no gene assigned.
- CDP-1,2-dihexadecanoylglycerol + Glycerol 3-phosphate -> CMP + H+ + Phosphatidylglycerophosphate (dihexadecanoyl, n-C16:0) in the cytosol. Phosphatidylglycerol synthase (n-C16:0) (EC 2.7.8.5), encoded by pgsA [WP_083727845_1].
- H2O + Phosphatidylglycerophosphate (dihexadecanoyl, n-C16:0) -> Phosphatidylglycerol (dihexadecanoyl, n-C16:0) + Phosphate in the cytosol. Phosphatidylglycerol phosphate phosphatase (n-C16:0) (EC 3.1.3.27), encoded by BM116_RS14675 [WP_083728101_1].
- CDP-1,2-dihexadecanoylglycerol + L-Serine -> CMP + H+ + Phosphatidylserine (dihexadecanoyl, n-C16:0) in the cytosol. Phosphatidylserine syntase (n-C16:0) (EC 2.7.8.8), encoded by pssA [WP_083726749_1].
- H+ + Phosphatidylserine (dihexadecanoyl, n-C16:0) -> CO2 + Phosphatidylethanolamine (dihexadecanoyl, n-C16:0) in the cytosol. Phosphatidylserine decarboxylase (n-C16:0) (EC 4.1.1.65), encoded by asd [WP_083725486_1].
- H2O + Hexadecanoyl-phosphate (n-C16:0) -> 2 H+ + Hexadecanoate (n-C16:0) + Phosphate in the cytosol. Acylphosphatase (C16:0), encoded by yccX [WP_083727720_1].
- 2-Acyl-sn-glycero-3-phosphoethanolamine (n-C16:0) + ATP + Hexadecanoate (n-C16:0) -> AMP + Phosphatidylethanolamine (dihexadecanoyl, n-C16:0) + Diphosphate in the cytosol. 2-acyl-glycerophospho-ethanolamine acyltransferase (n-C16:0) (EC 2.3.1.40), encoded by BM116_RS13990 [WP_083726726_1] or BM116_RS03460 [WP_083728563_1].
- H+ + Cis-hexadec-9-enoyl-[acyl-carrier protein] (n-C16:1) + Phosphate -> Acyl carrier protein + Hexadecanoyl-phosphate (n-C16:1) in the cytosol. Acyl-(acyl carrier protein):phosphate acyltransferase (C16:1), encoded by acpP [WP_044499790_1] and WP_090475226.1.
- Glycerol 3-phosphate + Hexadecanoyl-phosphate (n-C16:1) -> 1-hexadec-9-enoyl-sn-glycerol 3-phosphate + H+ + Phosphate in the cytosol. Acyl-phosphate:glycerol-3-phosphate acyltransferase (C16:1), encoded by plsY [WP_083725859_1].
- 1-hexadec-9-enoyl-sn-glycerol 3-phosphate + Cis-hexadec-9-enoyl-[acyl-carrier protein] (n-C16:1) -> Acyl carrier protein + 1,2-dihexadec-9-enoyl-sn-glycerol 3-phosphate in the cytosol. 1-hexadec-7-enoyl-sn-glycerol 3-phosphate O-acyltransferase (n-C16:1) (EC 2.3.1.51), encoded by BM116_RS03150 [WP_083728300_1] or BM116_RS18100 [WP_083729260_1].
- CTP + H+ + 1,2-dihexadec-9-enoyl-sn-glycerol 3-phosphate -> CDP-1,2-dihexadec-9-enoylglycerol + Diphosphate in the cytosol. CDP-diacylglycerol synthetase (n-C16:1) (EC 2.7.7.41), encoded by BM116_RS00760 [WP_083724552_1] or WP_083725855.1.
- CDP-1,2-dihexadec-9-enoylglycerol + Glycerol 3-phosphate -> CMP + H+ + Phosphatidylglycerophosphate (dihexadec-9-enoyl, n-C16:1) in the cytosol. Phosphatidylglycerol synthase (n-C16:1) (EC 2.7.8.5), encoded by pgsA [WP_083727845_1].
- H2O + Phosphatidylglycerophosphate (dihexadec-9-enoyl, n-C16:1) -> Phosphatidylglycerol (dihexadec-9-enoyl, n-C16:1) + Phosphate in the cytosol. Phosphatidylglycerol phosphate phosphatase (n-C16:1) (EC 3.1.3.27), encoded by BM116_RS14675 [WP_083728101_1].
- CDP-1,2-dihexadec-9-enoylglycerol + L-Serine -> CMP + H+ + Phosphatidylserine (dihexadec-9-enoyl, n-C16:1) in the cytosol. Phosphatidylserine syntase (n-C16:1) (EC 2.7.8.8), encoded by pssA [WP_083726749_1].
- H+ + Phosphatidylserine (dihexadec-9-enoyl, n-C16:1) -> CO2 + Phosphatidylethanolamine (dihexadec-9enoyl, n-C16:1) in the cytosol. Phosphatidylserine decarboxylase (n-C16:1) (EC 4.1.1.65), encoded by asd [WP_083725486_1].
- H2O + 1,2-dihexadec-9-enoyl-sn-glycerol 3-phosphate -> 1,2-Diacyl-sn-glycerol (dihexadec-9-enoyl, n-C16:1) + Phosphate in the cytosol. Phosphatidate phosphatase (n-C16:1), no gene assigned.
- 1,2-Diacyl-sn-glycerol (dihexadec-9-enoyl, n-C16:1) + ATP -> ADP + H+ + 1,2-dihexadec-9-enoyl-sn-glycerol 3-phosphate in the cytosol. Diacylglycerol kinase (n-C16:1), encoded by BM116_RS08125 [WP_083723858_1].
- H2O + Hexadecanoyl-phosphate (n-C16:1) -> 2 H+ + Hexadecenoate (n-C16:1) + Phosphate in the cytosol. Acylphosphatase (C16:1), encoded by yccX [WP_083727720_1].
- H+ + Octadecanoyl-ACP (n-C18:0ACP) + Phosphate -> Acyl carrier protein + Octadecanoyl-phosphate (n-C18:0) in the cytosol. Acyl-(acyl carrier protein):phosphate acyltransferase (C18:0), encoded by acpP [WP_044499790_1] and WP_090475226.1.
- Glycerol 3-phosphate + Octadecanoyl-phosphate (n-C18:0) -> 1-octadecanoyl-sn-glycerol 3-phosphate + H+ + Phosphate in the cytosol. Acyl-phosphate:glycerol-3-phosphate acyltransferase (C18:0), encoded by plsY [WP_083725859_1].
- 1-octadecanoyl-sn-glycerol 3-phosphate + Octadecanoyl-ACP (n-C18:0ACP) -> Acyl carrier protein + 1,2-dioctadecanoyl-sn-glycerol 3-phosphate in the cytosol. 1-octadecanoyl-sn-glycerol 3-phosphate O-acyltransferase (n-C18:0) (EC 2.3.1.51), encoded by BM116_RS03150 [WP_083728300_1] or BM116_RS18100 [WP_083729260_1].
- CTP + H+ + 1,2-dioctadecanoyl-sn-glycerol 3-phosphate -> CDP-1,2-dioctadecanoylglycerol + Diphosphate in the cytosol. CDP-diacylglycerol synthetase (n-C18:0) (EC 2.7.7.41), encoded by BM116_RS00760 [WP_083724552_1] or WP_083725855.1.
- CDP-1,2-dioctadecanoylglycerol + Glycerol 3-phosphate -> CMP + H+ + Phosphatidylglycerophosphate (dioctadecanoyl, n-C18:0) in the cytosol. Phosphatidylglycerol synthase (n-C18:0) (EC 2.7.8.5), encoded by pgsA [WP_083727845_1].
- H2O + Phosphatidylglycerophosphate (dioctadecanoyl, n-C18:0) -> Phosphatidylglycerol (dioctadecanoyl, n-C18:0) + Phosphate in the cytosol. Phosphatidylglycerol phosphate phosphatase (n-C18:0) (EC 3.1.3.27), encoded by BM116_RS14675 [WP_083728101_1].
- CDP-1,2-dioctadecanoylglycerol + L-Serine -> CMP + H+ + Phosphatidylserine (dioctadecanoyl, n-C18:0) in the cytosol. Phosphatidylserine syntase (n-C18:0) (EC 2.7.8.8), encoded by pssA [WP_083726749_1].
- H+ + Phosphatidylserine (dioctadecanoyl, n-C18:0) -> CO2 + Phosphatidylethanolamine (dioctadecanoyl, n-C18:0) in the cytosol. Phosphatidylserine decarboxylase (n-C18:0) (EC 4.1.1.65), encoded by asd [WP_083725486_1].
- H2O + 1,2-dioctadecanoyl-sn-glycerol 3-phosphate -> 1,2-Diacyl-sn-glycerol (dioctadecanoyl, n-C18:0) + Phosphate in the cytosol. Phosphatidate phosphatase (n-C18:0), no gene assigned.
- 1,2-Diacyl-sn-glycerol (dioctadecanoyl, n-C18:0) + ATP -> ADP + H+ + 1,2-dioctadecanoyl-sn-glycerol 3-phosphate in the cytosol. Diacylglycerol kinase (n-C18:0), encoded by BM116_RS08125 [WP_083723858_1].
- H2O + Octadecanoyl-phosphate (n-C18:0) -> 2 H+ + Octadecanoate (n-C18:0) + Phosphate in the cytosol. Acylphosphatase (C18:0), encoded by yccX [WP_083727720_1].
- 2-Acyl-sn-glycero-3-phosphoethanolamine (n-C18:0) + ATP + Octadecanoate (n-C18:0) -> AMP + Phosphatidylethanolamine (dioctadecanoyl, n-C18:0) + Diphosphate in the cytosol. 2-acyl-glycerophospho-ethanolamine acyltransferase (n-C18:0) (EC 2.3.1.40), encoded by BM116_RS13990 [WP_083726726_1] or BM116_RS03460 [WP_083728563_1].
- H+ + Cis-octadec-11-enoyl-[acyl-carrier protein] (n-C18:1) + Phosphate -> Acyl carrier protein + Octadecanoyl-phosphate (n-C18:1) in the cytosol. Acyl-(acyl carrier protein):phosphate acyltransferase (C18:1), encoded by acpP [WP_044499790_1] and WP_090475226.1.
- Glycerol 3-phosphate + Octadecanoyl-phosphate (n-C18:1) -> 1-octadec-11-enoyl-sn-glycerol 3-phosphate + H+ + Phosphate in the cytosol. Acyl-phosphate:glycerol-3-phosphate acyltransferase (C18:1), encoded by plsY [WP_083725859_1].
- 1-octadec-11-enoyl-sn-glycerol 3-phosphate + Cis-octadec-11-enoyl-[acyl-carrier protein] (n-C18:1) -> Acyl carrier protein + 1,2-dioctadec-11-enoyl-sn-glycerol 3-phosphate in the cytosol. 1-octadec-7-enoyl-sn-glycerol 3-phosphate O-acyltransferase (n-C18:1) (EC 2.3.1.51), encoded by BM116_RS03150 [WP_083728300_1] or BM116_RS18100 [WP_083729260_1].
- CTP + H+ + 1,2-dioctadec-11-enoyl-sn-glycerol 3-phosphate -> CDP-1,2-dioctadec-11-enoylglycerol + Diphosphate in the cytosol. CDP-diacylglycerol synthetase (n-C18:1) (EC 2.7.7.41), encoded by BM116_RS00760 [WP_083724552_1] or WP_083725855.1.
- CDP-1,2-dioctadec-11-enoylglycerol + Glycerol 3-phosphate -> CMP + H+ + Phosphatidylglycerophosphate (dioctadec-11-enoyl, n-C18:1) in the cytosol. Phosphatidylglycerol synthase (n-C18:1) (EC 2.7.8.5), encoded by pgsA [WP_083727845_1].
- H2O + Phosphatidylglycerophosphate (dioctadec-11-enoyl, n-C18:1) -> Phosphatidylglycerol (dioctadec-11-enoyl, n-C18:1) + Phosphate in the cytosol. Phosphatidylglycerol phosphate phosphatase (n-C18:1) (EC 3.1.3.27), encoded by BM116_RS14675 [WP_083728101_1].
- CDP-1,2-dioctadec-11-enoylglycerol + L-Serine -> CMP + H+ + Phosphatidylserine (dioctadec-11-enoyl, n-C18:1) in the cytosol. Phosphatidylserine syntase (n-C18:1) (EC 2.7.8.8), encoded by pssA [WP_083726749_1].
- H+ + Phosphatidylserine (dioctadec-11-enoyl, n-C18:1) -> CO2 + Phosphatidylethanolamine (dioctadec-11-enoyl, n-C18:1) in the cytosol. Phosphatidylserine decarboxylase (n-C18:1) (EC 4.1.1.65), encoded by asd [WP_083725486_1].
- H2O + 1,2-dioctadec-11-enoyl-sn-glycerol 3-phosphate -> 1,2-Diacyl-sn-glycerol (dioctadec-11-enoyl, n-C18:1) + Phosphate in the cytosol. Phosphatidate phosphatase (n-C18:1), no gene assigned.
- 1,2-Diacyl-sn-glycerol (dioctadec-11-enoyl, n-C18:1) + ATP -> ADP + H+ + 1,2-dioctadec-11-enoyl-sn-glycerol 3-phosphate in the cytosol. Diacylglycerol kinase (n-C18:1), encoded by BM116_RS08125 [WP_083723858_1].
- H2O + Octadecanoyl-phosphate (n-C18:1) -> 2 H+ + Octadecenoate (n-C18:1) + Phosphate in the cytosol. Acylphosphatase (C18:1), encoded by yccX [WP_083727720_1].
- 1,2-Diacyl-sn-glycerol (dihexadecanoyl, n-C16:0) + ATP -> ADP + H+ + 1,2-dihexadecanoyl-sn-glycerol 3-phosphate in the cytosol. Diacylglycerol kinase (n-C16:0) (EC 2.7.1.107), encoded by BM116_RS08125 [WP_083723858_1].
- Sn-Glycero-3-phosphocholine + H2O -> Choline + Glycerol 3-phosphate + H+ in the cytosol. Glycerophosphodiester phosphodiesterase (Glycerophosphocholine) (EC 3.1.4.46), encoded by BM116_RS14320 [WP_083725953_1].
- Dodecanoyl-ACP (n-C12:0ACP) + Glycerol 3-phosphate -> 1-dodecanoyl-sn-glycerol 3-phosphate + Acyl carrier protein in the cytosol. Glycerol-3-phosphate acyltransferase (C12:0) (EC 2.3.1.15), encoded by plsB [WP_083727270_1].
- Glycerol 3-phosphate + Palmitoyl-ACP (n-C16:0ACP) -> 1-hexadecanoyl-sn-glycerol 3-phosphate + Acyl carrier protein in the cytosol. Glycerol-3-phosphate acyltransferase (C16:0) (EC 2.3.1.15), encoded by plsB [WP_083727270_1].
- Glycerol 3-phosphate + Cis-hexadec-9-enoyl-[acyl-carrier protein] (n-C16:1) -> 1-hexadec-9-enoyl-sn-glycerol 3-phosphate + Acyl carrier protein in the cytosol. Glycerol-3-phosphate acyltransferase (C16:1) (EC 2.3.1.15), encoded by plsB [WP_083727270_1].
- Glycerol 3-phosphate + Octadecanoyl-ACP (n-C18:0ACP) -> 1-octadecanoyl-sn-glycerol 3-phosphate + Acyl carrier protein in the cytosol. Glycerol-3-phosphate acyltransferase (C18:0) (EC 2.3.1.15), encoded by plsB [WP_083727270_1].
- Glycerol 3-phosphate + Cis-octadec-11-enoyl-[acyl-carrier protein] (n-C18:1) -> 1-octadec-11-enoyl-sn-glycerol 3-phosphate + Acyl carrier protein in the cytosol. Glycerol-3-phosphate acyltransferase (C18:1) (EC 2.3.1.15), encoded by plsB [WP_083727270_1].
- Glycerol 3-phosphate + NAD+ <-> Dihydroxyacetone phosphate + H+ + NADH in the cytosol. Glycerol-3-phosphate dehydrogenase (NAD) (EC 1.1.1.94), encoded by BM116_RS16405 [WP_083728210_1].
- Glycerophosphoserine + H2O -> Glycerol 3-phosphate + H+ + L-Serine in the cytosol. Glycerophosphodiester phosphodiesterase (Glycerophosphoserine) (EC 3.1.4.46), encoded by BM116_RS14320 [WP_083725953_1].
- Glycerophosphoglycerol + H2O -> Glycerol + Glycerol 3-phosphate + H+ in the cytosol. Glycerophosphodiester phosphodiesterase (Glycerophosphoglycerol) (EC 3.1.4.46), encoded by BM116_RS14320 [WP_083725953_1].
- Sn-Glycero-3-phospho-1-inositol + H2O -> Glycerol 3-phosphate + H+ + Myo-Inositol in the cytosol. Glycerophosphodiester phosphodiesterase (Glycerophosphoinositol) (EC 3.1.4.44), encoded by BM116_RS14320 [WP_083725953_1].
- 2-Acyl-sn-glycero-3-phosphoethanolamine (n-C16:0) + H2O -> Sn-Glycero-3-phosphoethanolamine + H+ + Hexadecanoate (n-C16:0) in the cytosol. Lysophospholipase L2 (2-acylglycerophosphoethanolamine, n-C16:0) (EC 3.1.1.5), encoded by BM116_RS06780 [WP_083727878_1].
- Sn-Glycero-3-phosphoethanolamine + H2O -> Ethanolamine + Glycerol 3-phosphate + H+ in the cytosol. Glycerophosphodiester phosphodiesterase (Glycerophosphoethanolamine) (EC 3.1.4.46), encoded by BM116_RS14320 [WP_083725953_1] or WP_083726324.1.
- H2O + Phosphatidylglycerophosphate (didodecanoyl, n-C12:0) -> Phosphatidylglycerol (didodecanoyl, n-C12:0) + Phosphate in the periplasm. Phosphatidylglycerol phosphate phosphatase (periplasm, n-C14:0) (EC 3.1.3.27), encoded by BM116_RS14675 [WP_083728101_1].
- 2 Phosphatidylglycerol (didodecanoyl, n-C12:0) <-> Cardiolipin (tetradodecanoyl, n-C12:0) + Glycerol in the periplasm. Cardiolipin synthase (periplasmic, n-C12:0), encoded by BM116_RS16645 [WP_083727800_1] or cls [WP_083727804_1] or BM116_RS18115 [WP_083729266_1].
- Cardiolipin (tetradodecanoyl, n-C12:0) + H2O -> H+ + 1,2-didodecanoyl-sn-glycerol 3-phosphate + Phosphatidylglycerol (didodecanoyl, n-C12:0) in the periplasm. Cardiolipin hydrolase (periplasm, n-C12:0), no gene assigned.
- H2O + 1,2-didodecanoyl-sn-glycerol 3-phosphate -> 1-dodecanoyl-sn-glycerol 3-phosphate + Dodecanoate (n-C12:0) + H+ in the periplasm. Phospholipase A2 (phosphatidate, n-C12:0) (periplasm) (EC 3.1.1.4), no gene assigned.
- 1-dodecanoyl-sn-glycerol 3-phosphate + H2O -> Dodecanoate (n-C12:0) + Glycerol 3-phosphate + H+ in the periplasm. Lysophospholipase L1 (2-acylglycerophosphotidate, n-C12:0) (periplasm) (EC 3.1.1.5), encoded by WP_083724275.1.
- 2 Phosphatidylglycerol (ditetradecanoyl, n-C14:0) <-> Cardiolipin (tetratetradecanoyl, n-C14:0) + Glycerol in the periplasm. Cardiolipin synthase (periplasmic, n-C14:0), encoded by BM116_RS16645 [WP_083727800_1] or cls [WP_083727804_1] or BM116_RS18115 [WP_083729266_1].
- Cardiolipin (tetratetradecanoyl, n-C14:0) + H2O -> H+ + 1,2-ditetradecanoyl-sn-glycerol 3-phosphate + Phosphatidylglycerol (ditetradecanoyl, n-C14:0) in the periplasm. Cardiolipin hydrolase (periplasm, n-C14:0), no gene assigned.
- H2O + 1,2-ditetradecanoyl-sn-glycerol 3-phosphate -> 1-tetradecanoyl-sn-glycerol 3-phosphate + H+ + Tetradecanoate (n-C14:0) in the periplasm. Phospholipase A2 (phosphatidate, n-C14:0) (periplasm) (EC 3.1.1.4), no gene assigned.
- 1-tetradecanoyl-sn-glycerol 3-phosphate + H2O -> Glycerol 3-phosphate + H+ + Tetradecanoate (n-C14:0) in the periplasm. Lysophospholipase L1 (2-acylglycerophosphotidate, n-C14:0) (periplasm) (EC 3.1.1.5), encoded by WP_083724275.1.
- H2O + Phosphatidylglycerol (ditetradecanoyl, n-C14:0) -> 2-Acyl-sn-glycero-3-phosphoglycerol (n-C14:0) + H+ + Tetradecanoate (n-C14:0) in the periplasm. Phospholipase A1 (phosphatidylglycerol, n-C14:0) (periplasm), no gene assigned.
- 2 Phosphatidylglycerol (ditetradec-7-enoyl, n-C14:1) <-> Cardiolipin (tetratetradec-7-enoyl, n-C14:1) + Glycerol in the periplasm. Cardiolipin synthase (periplasmic, n-C14:1), encoded by BM116_RS16645 [WP_083727800_1] or cls [WP_083727804_1] or BM116_RS18115 [WP_083729266_1].
- Cardiolipin (tetratetradec-7-enoyl, n-C14:1) + H2O -> H+ + 1,2-ditetradec-7-enoyl-sn-glycerol 3-phosphate + Phosphatidylglycerol (ditetradec-7-enoyl, n-C14:1) in the periplasm. Cardiolipin hydrolase (periplasm, n-C14:1), no gene assigned.
- H2O + 1,2-ditetradec-7-enoyl-sn-glycerol 3-phosphate -> 1-tetradec-7-enoyl-sn-glycerol 3-phosphate + H+ + Tetradecenoate (n-C14:1) in the periplasm. Phospholipase A2 (phosphatidate, n-C14:1) (periplasm) (EC 3.1.1.4), no gene assigned.
- 1-tetradec-7-enoyl-sn-glycerol 3-phosphate + H2O -> Glycerol 3-phosphate + H+ + Tetradecenoate (n-C14:1) in the periplasm. Lysophospholipase L1 (2-acylglycerophosphotidate, n-C14:1) (periplasm) (EC 3.1.1.5), encoded by WP_083724275.1.
- H2O + Phosphatidylglycerol (ditetradec-7-enoyl, n-C14:1) -> 2-Acyl-sn-glycero-3-phosphoglycerol (n-C14:1) + H+ + Tetradecenoate (n-C14:1) in the periplasm. Phospholipase A1 (phosphatidylglycerol, n-C14:1) (periplasm), no gene assigned.
- 2 Phosphatidylglycerol (dihexadecanoyl, n-C16:0) <-> Cardiolipin (tetrahexadecanoyl, n-C16:0) + Glycerol in the periplasm. Cardiolipin synthase (periplasmic, n-C16:0), encoded by BM116_RS16645 [WP_083727800_1] or cls [WP_083727804_1] or BM116_RS18115 [WP_083729266_1].
- Cardiolipin (tetrahexadecanoyl, n-C16:0) + H2O -> H+ + 1,2-dihexadecanoyl-sn-glycerol 3-phosphate + Phosphatidylglycerol (dihexadecanoyl, n-C16:0) in the periplasm. Cardiolipin hydrolase (periplasm, n-C16:0), no gene assigned.
- H2O + 1,2-dihexadecanoyl-sn-glycerol 3-phosphate -> 1-hexadecanoyl-sn-glycerol 3-phosphate + H+ + Hexadecanoate (n-C16:0) in the periplasm. Phospholipase A2 (phosphatidate, n-C16:0) (periplasm) (EC 3.1.1.4), no gene assigned.
- 1-hexadecanoyl-sn-glycerol 3-phosphate + H2O -> Glycerol 3-phosphate + H+ + Hexadecanoate (n-C16:0) in the periplasm. Lysophospholipase L1 (2-acylglycerophosphotidate, n-C16:0) (periplasm) (EC 3.1.1.5), encoded by WP_083724275.1.
- 2 Phosphatidylglycerol (dihexadec-9-enoyl, n-C16:1) <-> Cardiolipin (tetrahexadec-9-enoyl, n-C16:1) + Glycerol in the periplasm. Cardiolipin synthase (periplasmic, n-C16:1), encoded by BM116_RS16645 [WP_083727800_1] or cls [WP_083727804_1] or BM116_RS18115 [WP_083729266_1].
- Cardiolipin (tetrahexadec-9-enoyl, n-C16:1) + H2O -> H+ + 1,2-dihexadec-9-enoyl-sn-glycerol 3-phosphate + Phosphatidylglycerol (dihexadec-9-enoyl, n-C16:1) in the periplasm. Cardiolipin hydrolase (periplasm, n-C16:1), no gene assigned.
- H2O + 1,2-dihexadec-9-enoyl-sn-glycerol 3-phosphate -> 1-hexadec-9-enoyl-sn-glycerol 3-phosphate + H+ + Hexadecenoate (n-C16:1) in the periplasm. Phospholipase A2 (phosphatidate, n-C16:1) (periplasm), no gene assigned.
- 1-hexadec-9-enoyl-sn-glycerol 3-phosphate + H2O -> Glycerol 3-phosphate + H+ + Hexadecenoate (n-C16:1) in the periplasm. Lysophospholipase L1 (2-acylglycerophosphotidate, n-C16:1) (periplasm), encoded by WP_083724275.1.
- 2 Phosphatidylglycerol (dioctadecanoyl, n-C18:0) <-> Cardiolipin (tetraoctadecanoyl, n-C18:0) + Glycerol in the periplasm. Cardiolipin synthase (periplasmic, n-C18:0), encoded by BM116_RS16645 [WP_083727800_1] or cls [WP_083727804_1] or BM116_RS18115 [WP_083729266_1].
- Cardiolipin (tetraoctadecanoyl, n-C18:0) + H2O -> H+ + 1,2-dioctadecanoyl-sn-glycerol 3-phosphate + Phosphatidylglycerol (dioctadecanoyl, n-C18:0) in the periplasm. Cardiolipin hydrolase (periplasm, n-C18:0), no gene assigned.
- H2O + 1,2-dioctadecanoyl-sn-glycerol 3-phosphate -> 1-octadecanoyl-sn-glycerol 3-phosphate + H+ + Octadecanoate (n-C18:0) in the periplasm. Phospholipase A2 (phosphatidate, n-C18:0) (periplasm) (EC 3.1.1.4), no gene assigned.
- 1-octadecanoyl-sn-glycerol 3-phosphate + H2O -> Glycerol 3-phosphate + H+ + Octadecanoate (n-C18:0) in the periplasm. Lysophospholipase L1 (2-acylglycerophosphotidate, n-C18:0) (periplasm) (EC 3.1.1.5), encoded by WP_083724275.1.
- 2 Phosphatidylglycerol (dioctadec-11-enoyl, n-C18:1) <-> Cardiolipin (tetraoctadec-11-enoyl, n-C18:1) + Glycerol in the periplasm. Cardiolipin synthase (periplasmic, n-C18:1), encoded by BM116_RS16645 [WP_083727800_1] or cls [WP_083727804_1] or BM116_RS18115 [WP_083729266_1].
- Cardiolipin (tetraoctadec-11-enoyl, n-C18:1) + H2O -> H+ + 1,2-dioctadec-11-enoyl-sn-glycerol 3-phosphate + Phosphatidylglycerol (dioctadec-11-enoyl, n-C18:1) in the periplasm. Cardiolipin hydrolase (periplasm, n-C18:1), no gene assigned.
- H2O + 1,2-dioctadec-11-enoyl-sn-glycerol 3-phosphate -> 1-octadec-11-enoyl-sn-glycerol 3-phosphate + H+ + Octadecenoate (n-C18:1) in the periplasm. Phospholipase A2 (phosphatidate, n-C18:1) (periplasm), no gene assigned.
- 1-octadec-11-enoyl-sn-glycerol 3-phosphate + H2O -> Glycerol 3-phosphate + H+ + Octadecenoate (n-C18:1) in the periplasm. Lysophospholipase L1 (2-acylglycerophosphotidate, n-C18:1) (periplasm), encoded by WP_083724275.1.
- H2O + Phosphatidylglycerophosphate (ditetradecanoyl, n-C14:0) -> Phosphatidylglycerol (ditetradecanoyl, n-C14:0) + Phosphate in the periplasm. Phosphatidylglycerol phosphate phosphatase (periplasm, n-C14:0), no gene assigned.
- H2O + Phosphatidylglycerophosphate (ditetradec-7-enoyl, n-C14:1) -> Phosphatidylglycerol (ditetradec-7-enoyl, n-C14:1) + Phosphate in the periplasm. Phosphatidylglycerol phosphate phosphatase (periplasm, n-C14:1), no gene assigned.
- H2O + Phosphatidylglycerophosphate (dihexadecanoyl, n-C16:0) -> Phosphatidylglycerol (dihexadecanoyl, n-C16:0) + Phosphate in the periplasm. Phosphatidylglycerol phosphate phosphatase (periplasm, n-C16:0) (EC 3.1.3.27), encoded by BM116_RS14675 [WP_083728101_1].
- H2O + Phosphatidylglycerophosphate (dihexadec-9-enoyl, n-C16:1) -> Phosphatidylglycerol (dihexadec-9-enoyl, n-C16:1) + Phosphate in the periplasm. Phosphatidylglycerol phosphate phosphatase (periplasm, n-C16:1) (EC 3.1.3.27), encoded by BM116_RS14675 [WP_083728101_1].
- H2O + Phosphatidylglycerophosphate (dioctadecanoyl, n-C18:0) -> Phosphatidylglycerol (dioctadecanoyl, n-C18:0) + Phosphate in the periplasm. Phosphatidylglycerol phosphate phosphatase (periplasm, n-C18:0) (EC 3.1.3.27), encoded by BM116_RS14675 [WP_083728101_1].
- H2O + Phosphatidylglycerophosphate (dioctadec-11-enoyl, n-C18:1) -> Phosphatidylglycerol (dioctadec-11-enoyl, n-C18:1) + Phosphate in the periplasm. Phosphatidylglycerol phosphate phosphatase (periplasm, n-C18:1) (EC 3.1.3.27), encoded by BM116_RS14675 [WP_083728101_1].
- H2O + Phosphatidylethanolamine (ditetradecanoyl, n-C14:0) -> 2-Acyl-sn-glycero-3-phosphoethanolamine (n-C14:0) + H+ + Tetradecanoate (n-C14:0) in the periplasm. Phospholipase A1 (phosphatidylethanolamine, n-C14:0) (periplasm), no gene assigned.
- H2O + Phosphatidylethanolamine (ditetradec-7-enoyl, n-C14:1) -> 2-Acyl-sn-glycero-3-phosphoethanolamine (n-C14:1) + H+ + Tetradecenoate (n-C14:1) in the periplasm. Phospholipase A1 (phosphatidylethanolamine, n-C14:1) (periplasm), no gene assigned.
- H2O + Phosphatidylethanolamine (didodecanoyl, n-C12:0) -> 1-Acyl-sn-glycero-3-phosphoethanolamine (n-C12:0) + Dodecanoate (n-C12:0) + H+ in the periplasm. Phospholipase A2 (phosphatidylethanolamine, n-C12:0) (periplasm), no gene assigned.
- 1-Acyl-sn-glycero-3-phosphoethanolamine (n-C12:0) + H2O -> Dodecanoate (n-C12:0) + Sn-Glycero-3-phosphoethanolamine + H+ in the periplasm. Lysophospholipase L1 (2-acylglycerophosphoethanolamine, n-C12:0) (periplasm), encoded by WP_083724275.1.
- H2O + Phosphatidylethanolamine (dihexadecanoyl, n-C16:0) -> 1-Acyl-sn-glycero-3-phosphoethanolamine (n-C16:0) + H+ + Hexadecanoate (n-C16:0) in the periplasm. Phospholipase A2 (phosphatidylethanolamine, n-C16:0) (periplasm), no gene assigned.
- 1-Acyl-sn-glycero-3-phosphoethanolamine (n-C16:0) + H2O -> Sn-Glycero-3-phosphoethanolamine + H+ + Hexadecanoate (n-C16:0) in the periplasm. Lysophospholipase L1 (2-acylglycerophosphoethanolamine, n-C16:0) (periplasm), encoded by WP_083724275.1.
- H2O + Phosphatidylethanolamine (dihexadec-9enoyl, n-C16:1) -> 1-Acyl-sn-glycero-3-phosphoethanolamine (n-C16:1) + H+ + Hexadecenoate (n-C16:1) in the periplasm. Phospholipase A2 (phosphatidylethanolamine, n-C16:1) (periplasm), no gene assigned.
- 1-Acyl-sn-glycero-3-phosphoethanolamine (n-C16:1) + H2O -> Sn-Glycero-3-phosphoethanolamine + H+ + Hexadecenoate (n-C16:1) in the periplasm. Lysophospholipase L1 (2-acylglycerophosphoethanolamine, n-C16:1) (periplasm), encoded by WP_083724275.1.
- H2O + Phosphatidylethanolamine (dioctadecanoyl, n-C18:0) -> 1-Acyl-sn-glycero-3-phosphoethanolamine (n-C18:0) + H+ + Octadecanoate (n-C18:0) in the periplasm. Phospholipase A2 (phosphatidylethanolamine, n-C18:0) (periplasm), no gene assigned.
- 1-Acyl-sn-glycero-3-phosphoethanolamine (n-C18:0) + H2O -> Sn-Glycero-3-phosphoethanolamine + H+ + Octadecanoate (n-C18:0) in the periplasm. Lysophospholipase L1 (2-acylglycerophosphoethanolamine, n-C18:0) (periplasm), encoded by WP_083724275.1.
- H2O + Phosphatidylethanolamine (dioctadec-11-enoyl, n-C18:1) -> 1-Acyl-sn-glycero-3-phosphoethanolamine (n-C18:1) + H+ + Octadecenoate (n-C18:1) in the periplasm. Phospholipase A2 (phosphatidylethanolamine, n-C18:1) (periplasm), no gene assigned.
- 1-Acyl-sn-glycero-3-phosphoethanolamine (n-C18:1) + H2O -> Sn-Glycero-3-phosphoethanolamine + H+ + Octadecenoate (n-C18:1) in the periplasm. Lysophospholipase L1 (2-acylglycerophosphoethanolamine, n-C18:1) (periplasm), encoded by WP_083724275.1.

Genes: BM116_RS13990, BM116_RS03460, acpP, WP_090475226.1, BM116_RS03150, BM116_RS18100, WP_090475124.1, plsY, yccX, BM116_RS16645, cls, BM116_RS18115, BM116_RS08125, BM116_RS00760, WP_083725855.1, plsB, BM116_RS16405, BM116_RS14320, WP_083726324.1, WP_083724275.1, BM116_RS06780, BM116_RS14675, pgsA, asd, pssA

Subsystem: Glycerophospholipid metabolism